Phospholipid metabolism in Rubellimicrobium thermophilum DSM 16684

Class: Lipid metabolism. Proteins placed by automatic annotation (unreviewed entries).

Member: acyl phosphate:glycerol-3-phosphate acyltransferase (EC 2.3.1.275). Genes: plsY (ruthe_02946, S9RZ77)
  an acyl phosphate + sn-glycerol 3-phosphate = a 1-acyl-sn-glycero-3-phosphate + phosphate [RHEA:34075]
